EMBL GEMs Thiohalospira halophila DSM 15071 HL3: Anaplerotic Reactions
Organism: Thiohalospira halophila DSM 15071 HL3
5 reactions and 5 genes.
The model file names no subsystems; reactions are grouped by the subsystem or pathway that their identifiers have in BiGG, VMH, KEGG or MetaCyc, so a group may be only a fragment of its pathway.

- L-Malate + Nicotinamide adenine dinucleotide => CO2 + Nicotinamide adenine dinucleotide - reduced + Pyruvate in the cytosol. Malic enzyme (NAD) (EC 1.1.1.39), encoded by WP_093427093.1.
- L-Malate + Nicotinamide adenine dinucleotide phosphate => CO2 + Nicotinamide adenine dinucleotide phosphate - reduced + Pyruvate in the cytosol. Malic enzyme (NADP) (EC 1.1.1.40), encoded by WP_093427093.1.
- H2O + Diphosphate => H+ + 2 Phosphate in the cytosol. Inorganic diphosphatase (EC 3.6.1.1), encoded by WP_093427011.1 or WP_093427222.1 or WP_093428473.1.
- H2O + Inorganic triphosphate => H+ + Phosphate + Diphosphate in the cytosol. Inorganic triphosphatase (EC 3.6.1.25), encoded by WP_093427011.1 or WP_093427222.1.
- CO2 + H2O + Phosphoenolpyruvate => H+ + Oxaloacetate + Phosphate in the cytosol. Phosphoenolpyruvate carboxylase (EC 4.1.1.31), encoded by WP_093427879.1.